Type II secretion/Type IV pili in Bibersteinia trehalosi USDA-ARS-USMARC-192

Genome GCF_000347595.1 (Gammaproteobacteria); 8 of 27 orthologous groups present.

- GspE, Type II secretion system/type IV pilus assembly ATPase GspE/PulE/PilB (COG2804): WQG_RS04715 (WP_015432350.1, 465 aa)
- GspF, Type II secretion system/type IV pilus membrane platform protein GspF/PulF/PilC (COG1459): WQG_RS04710 (WP_015432349.1, 398 aa)
- GspO, Type II secretion system/type IV prepilin peptidase GspO/PulO/PilD (COG1989): WQG_RS04705 (WP_025328967.1, 221 aa)
- GspO, Type II secretion system/type IV prepilin peptidase GspO/PulO/PilD (COG2165): WQG_RS01080 (WP_015431654.1, 173 aa)
- ComE, Type II secretion system/DNA uptake membrane channel ComE/HofQ (COG4796): WQG_RS09030 (WP_015433224.1, 419 aa)
- PulJ, Type II secretion system protein PulJ/XcpW (COG4795): WQG_RS01085 (WP_015431655.1, 232 aa)
- PilA, Type IV pilus major pilin PilA (COG4969): WQG_RS04720 (WP_025267127.1, 148 aa)
- PilF, Type IV pilus assembly pilotin PilF, contains TPR repeats (COG3063): WQG_RS09125 (WP_015433244.1, 190 aa)
Not found in this genome: EpsS (COG6003), FimT (COG4970), GspC (COG3031), GspD (COG1450), GspL (COG4972), GspM (COG3166), GspN (COG6001), GspS (COG6002), PilO (COG3167), FimV (COG3170), PilE (COG4968), PilJ (COG6004), PilT (COG2805), PilV (COG4967), PilW (COG4966), PilX (COG4726), PilY1 (COG3419), PilX2 (COG6006), PilY2 (COG6005)
